A KEGG organism pathway
Organism: Gimesia panareensis (Prokaryotes > Bacteria > Planctomycetota > Gimesia)
The steps and any description are KEGG's general ones. This genome's genes are matched to them by orthology.

## Interactions and regulation (reference wiring, genes placed by orthology)
* Orthophosphate is linked to the complex of pstB3 + pstA + pstC + pstS (relation type not given).
* Lipopolysaccharide is linked to tagH_1/tagH_2 (relation type not given).
* Sodium cation is linked to the complex of ybhF_2/ybhF_6 + Pan110_05320 [natB]/Pan110_38800 [natB] (relation type not given).
* Molybdate is linked to the complex of cysA_1 + cysW (relation type not given).
* Lipoprotein is linked to lolC (relation type not given).
* Lipopolysaccharide is linked to lptB (relation type not given).
* Phospholipid is linked to the complex of tcyN + mlaE (relation type not given).
* Zinc cation is linked to znuA (relation type not given).
* Zinc cation/Manganese/Fe2+ is linked to the complex of znuC + mntB_1 + mntB_2 + troA (relation type not given).
* AI-2/D-Ribose/D-Xylose is linked to the complex of rbsA_1/rbsA_2/rbsA_3 + rbsB_3 group (rbsB_3, rbsC_1, rbsC_2, rbsC_3) + rbsB_1/rbsB_2/rbsB_3 (relation type not given).

## Genes
* cysA_1 (Pan110_24790): Sulfate/thiosulfate import ATP-binding protein CysA [K02017; EC 7.3.2.5]
* cysW (Pan110_24780): molybdate transport system permease protein [K02018]
* pstB3 (Pan110_05630): Phosphate import ATP-binding protein PstB 3 [K02036; EC 7.3.2.1]
* pstC (Pan110_05610): phosphate transport system permease protein [K02037]
* pstA (Pan110_05620): phosphate transport system permease protein [K02038]
* pstS (Pan110_05600): Phosphate-binding protein PstS precursor [K02040]
* tcyN (Pan110_13870): phospholipid/cholesterol/gamma-HCH transport system ATP-binding protein [K02065]
* mlaE (Pan110_13860): phospholipid/cholesterol/gamma-HCH transport system permease protein [K02066]
* lptB (Pan110_57590): Lipopolysaccharide export system ATP-binding protein LptB [K06861; EC 7.5.2.5]
* tagH_1 (Pan110_42000): Teichoic acids export ATP-binding protein TagH [K09691; EC 7.5.2.14]
* tagH_2 (Pan110_44390): Teichoic acids export ATP-binding protein TagH [K09691; EC 7.5.2.14]
* Pan110_05320: ABC-2 family transporter protein [K09696]
* Pan110_38800: ABC-2 family transporter protein [K09696]
* ybhF_2 (Pan110_05310): putative ABC transporter ATP-binding protein YbhF [K09697; EC 7.2.2.4]
* ybhF_6 (Pan110_38810): putative ABC transporter ATP-binding protein YbhF [K09697; EC 7.2.2.4]
* lolC (Pan110_03070): lipoprotein-releasing system permease protein [K09808]
* znuA (Pan110_37240): zinc transport system substrate-binding protein [K09815]
* rbsB_1 (Pan110_21290): ribose transport system substrate-binding protein [K10439]
* rbsB_2 (Pan110_37110): ribose transport system substrate-binding protein [K10439]
* rbsB_3 (Pan110_60220): ribose transport system substrate-binding protein [K10439, K10440]
* rbsC_1 (Pan110_21310): ribose transport system permease protein [K10440]
* rbsC_2 (Pan110_37130): ribose transport system permease protein [K10440]
* rbsC_3 (Pan110_60240): ribose transport system permease protein [K10440]
* rbsA_1 (Pan110_21300): Ribose import ATP-binding protein RbsA [K10441; EC 7.5.2.7]
* rbsA_2 (Pan110_37120): Ribose import ATP-binding protein RbsA [K10441; EC 7.5.2.7]
* rbsA_3 (Pan110_60230): Ribose import ATP-binding protein RbsA [K10441; EC 7.5.2.7]
* msbA (Pan110_43040): Lipid A export ATP-binding/permease protein MsbA [K11085; EC 7.5.2.6]
* troA (Pan110_05260): manganese/zinc/iron transport system substrate-binding protein [K11707]
* mntB_2 (Pan110_05240): manganese/zinc/iron transport system permease protein [K11708]
* mntB_1 (Pan110_05230): manganese/zinc/iron transport system permease protein [K11709]
* znuC (Pan110_05250): High-affinity zinc uptake system ATP-binding protein ZnuC [K11710; EC 7.2.2.5]

Name of this pathway: ABC transporters - Gimesia panareensis
KEGG pathway gpn02010
Class: Environmental Information Processing > Membrane transport
